# Efferocytosis - Pseudomonas phytophila
KEGG pathway ppao04148
Organism: Pseudomonas phytophila (Prokaryotes > Bacteria > other Gammaproteobacteria > Pseudomonas)
The steps and any description are KEGG's general ones. This genome's genes are matched to them by orthology.
Class: Cellular Processes > Transport and catabolism

## Genes
* K3169_18080: arginase family protein [K01476; EC 3.5.3.1]
* K3169_25700: type III PLP-dependent enzyme [K01581; EC 4.1.1.17]
* petA (K3169_05545): ubiquinol-cytochrome c reductase iron-sulfur subunit [K00411; EC 7.1.1.8]
